Organism: Idiomarina aquatica. Proteins placed by automatic annotation (unreviewed entries).

Other members. Genes: lspA (DEU29_13414, A0A4R6NY83), lspA (DEU29_12042, A0A4R6NZM4), lspA (DEU29_11378, A0A4R6P1E3)

Pathway: lipoprotein biosynthesis (signal peptide cleavage) (protein modification) in Idiomarina aquatica.
